Organism: Eutrema salsugineum
Source: EsalsugineumCyc enzyme list, placed on PMN pathways by enzyme name (computationally predicted pathway/genome database)

Steps:
1. a [biotin carboxyl-carrier protein]-L-lysine + biotin + ATP => diphosphate + AMP + a [biotin carboxyl-carrier protein]-N6-biotinyl-L-lysine + H+ (EC 6.3.4.15)
   enzyme: biotin-[acetyl-CoA-carboxylase] ligase, encoded by THHALV10027838M.G, THHALV10004827M.G
2. 2 [biotin carboxyl-carrier protein]-N6-biotinyl-L-lysine => a [biotin carboxyl-carrier-protein dimer]-N6-biotinyl-L-lysine (spontaneous)
3. a [biotin carboxyl-carrier-protein dimer]-N6-biotinyl-L-lysine + hydrogen carbonate + ATP => phosphate + a [carboxyl-carrier protein dimer]-N6-carboxybiotinyl-L-lysine + ADP + H+ (EC 6.3.4.14)
   enzyme: biotin carboxylase, encoded by THHALV10002478M.G, THHALV10003506M.G, THHALV10005726M.G
   follows step 4
4. acetyl-CoA + a [carboxyl-carrier protein dimer]-N6-carboxybiotinyl-L-lysine => malonyl-CoA + a [biotin carboxyl-carrier-protein dimer]-N6-biotinyl-L-lysine (EC 2.1.3.15)
   no enzyme is linked to this step in the database

Genes (5): THHALV10027838M.G, THHALV10004827M.G, THHALV10002478M.G, THHALV10003506M.G, THHALV10005726M.G

This is the pathway biotin-carboxyl carrier protein assembly

Identifier: PWY0-1264
Synonyms: BCCP assembly; [biotin-carboxyl carrier protein]
Pathway class: Generation of Precursor Metabolites and Energy
Linked pathways: acetyl-CoA -> pyruvate decarboxylation to acetyl CoA; malonyl-CoA -> fatty acid biosynthesis initiation I
Evidence in the reference record: experimental

Summary (from the reference record of this pathway):
General Background Biotin-dependent carboxylases constitute a group of enzymes with many common features in structure and mechanism. These enzymes have been identified in prokaryotic and eukaryotic organisms. Some members of this family include acetyl-CoA carboxylase, propionyl-CoA carboxylase, pyruvate decarboxylase and the Propionibacterium freudenreichii transcarboxylase [PMID 8366018]. These enzymes are involved in various metabolic reactions such as lipogenesis, gluconeogenesis, and amino acid metabolism. Another group of bioin-dependent enzymes are the decarboxylases mediating sodium transport [PMID 2896195] (for an example, see biotin-dependent malonate decarboxylase from Malonomonas rubra). The different biotin-dependent enzymes have different architectures in different organisms. For example, eukaryotic acetyl-CoA carboxylases contain three functional modules in one large polypeptide (biotin carboxylase/biotin-carboxyl-carrier protein/carboxyltransferase), eukaryotic propionyl-CoA-carboxylases and bifunctional acetyl/propionyl-CoA carboxylases of Mycobacteria are composed of a coupled biotin carboxylase/biotin-carboxyl-carrier protein polypeptide and separate carboxyltransferase proteins, while all the subunits of Escherichia coli acetyl-CoA carboxylase exist as single proteins [PMID 8102604, 7909542, 8772169]. About This Pathway The enzyme acetyl-CoA carboxylase is one of the key enzymes in the biosynthesis of fatty acids (see superpathway of fatty acid biosynthesis initiation (E. coli)). The Escherichia coli K-12 enzyme complex is composed of two catalytic units and one carrier protein, encoded by four different genes. The catalytic units are biotin carboxylase (BC), a homodimer encoded by the accC gene, and acetyl-CoA carboxylase (ACCT), an α2β2 tetramer, encoded by the accA and accD genes. The carrier protein is the biotin carboxyl carrier protein (BCCP), a homodimer encoded by the accB gene. The BCCP monomer is biotinylated by the enzyme biotin-[acetyl-CoA-carboxylase] ligase. Following dimerization of the biotinylated monomers, biotin carboxylase (BC) catalyzes the addition of CO2 to the carrier protein dimer, forming a carboxylated-biotinylated [BCCP dimer] (carboxy-BCCP). a carboxylated-biotinylated [BCCP dimer] in turn is the substrate for ACCT, which transfers the carboxy group to acetyl-CoA, resulting in the formation of malonyl-CoA and the regeneration of biotin carboxyl carrier protein (dimer). Both biotinylation and carboxylation of the carrier protein require ATP, while the last step, transfer of the carboxy group to acetyl-CoA, does not [PMID 15749055]. The pathway has been summarized by the EC reaction 6.4.1.2, as follows: ATP + acetyl-CoA + hydrogencarbonate → malonyl-CoA + ADP + phosphate + H+
